Pathway: O-Antigen nucleotide sugar biosynthesis - Kribbella sp. CA-293567
KEGG pathway kri00541
Organism: Kribbella sp. CA-293567 (Prokaryotes > Bacteria > Actinomycetota > Kribbella)
Derived from the reference map by orthology, which does not show that the pathway is active here.
Only part of this genome's gene assignments is listed here.
Class: Metabolism > Glycan biosynthesis and metabolism

dTDP-D-Fuc4NAc biosynthesis, Glc-1P => dTDP-D-Fuc4NAc (module M01025, partly present)
1. D-Glucose 1-phosphate => dTDP-glucose. dTTP + D-Glucose 1-phosphate <=> Diphosphate + dTDP-glucose (R02328, EC 2.7.7.24). Catalysed by glucose-1-phosphate thymidylyltransferase: rfbA (OX958_34445).
2. dTDP-glucose => dTDP-4-oxo-6-deoxy-D-glucose. Reaction R06513.
3. dTDP-4-oxo-6-deoxy-D-glucose => dTDP-4-amino-4,6-dideoxy-D-galactose. dTDP-4-amino-4,6-dideoxy-D-galactose + 2-Oxoglutarate <=> dTDP-4-oxo-6-deoxy-D-glucose + L-Glutamate (R04438, EC 2.6.1.59). Catalysed by dTDP-4-amino-4,6-dideoxygalactose transaminase: rffA (OX958_33970).
4. dTDP-4-amino-4,6-dideoxy-D-galactose => dTDP-4-acetamido-4,6-dideoxy-alpha-D-galactose. Reaction R10142.

Further reactions
  UDP-N-acetyl-alpha-D-glucosamine => UDP-2-acetamido-2,6-dideoxy-beta-L-arabino-hexos-4-ulose. UDP-N-acetyl-alpha-D-glucosamine <=> UDP-2-acetamido-2,6-dideoxy-beta-L-arabino-hexos-4-ulose + H2O (R09697, EC 4.2.1.115). Catalysed by UDP-N-acetylglucosamine 4,6-dehydratase: pseB (OX958_33995).
  Sedoheptulose 7-phosphate <=> D-glycero-beta-D-manno-Heptose 7-phosphate (R05645, EC 5.3.1.28). Catalysed by D-sedoheptulose 7-phosphate isomerase: OX958_16210, OX958_33330.
  Sedoheptulose 7-phosphate <=> D-glycero-alpha-D-manno-Heptose 7-phosphate (R09769, EC 5.3.1.28). Catalysed by D-sedoheptulose 7-phosphate isomerase: OX958_16210, OX958_33330.
  GDP-mannose => GDP-4-dehydro-6-deoxy-D-mannose. GDP-mannose <=> GDP-4-dehydro-6-deoxy-D-mannose + H2O (R00888, EC 4.2.1.47). Catalysed by GDPmannose 4,6-dehydratase: gmd (OX958_22390).
  UDP-N-acetyl-alpha-D-glucosamine <=> UDP-N-acetyl-D-mannosamine (R00420, EC 5.1.3.14). Catalysed by UDP-N-acetylglucosamine 2-epimerase (non-hydrolysing): wecB (OX958_34315).
  N-Acetyl-alpha-D-glucosamine 1-phosphate => UDP-N-acetyl-alpha-D-glucosamine. UTP + N-Acetyl-alpha-D-glucosamine 1-phosphate <=> Diphosphate + UDP-N-acetyl-alpha-D-glucosamine (R00416, EC 2.7.7.23). Catalysed by bifunctional UDP-N-acetylglucosamine pyrophosphorylase / glucosamine-1-phosphate N-acetyltransferase: glmU (OX958_08325).
